EMBL GEMs Geminicoccus roseus DSM 18922: Nucleotides
Organism: Geminicoccus roseus DSM 18922
4 reactions and 3 genes.
The model file names no subsystems; reactions are grouped by the subsystem or pathway that their identifiers have in BiGG, VMH, KEGG or MetaCyc, so a group may be only a fragment of its pathway.

1. Adenylate kinase (d form) (ADKd)
   DAMP + DATP <=> 2 DADP  (cytosol)
   Genes: WP_084507030.1

2. Adenylate kinase (CPK1)
   CMP + CTP <=> 2 CDP  (cytosol)
   Genes: WP_084507030.1

3. Adenylate kinase (CYTK2_1)
   CTP + DCMP <=> CDP + DCDP  (cytosol)
   Genes: WP_084507030.1

4. Sulfate adenylyltransferase (SADT), EC 2.7.7.4
   ATP + H+ + Sulfate => Adenosine 5'-phosphosulfate + Diphosphate  (cytosol)
   Genes: WP_027132403.1 and WP_027135304.1